EMBL GEMs Thermaerobacter subterraneus DSM 13965: Anaplerotic Reactions
Organism: Thermaerobacter subterraneus DSM 13965
7 reactions and 5 genes.
The model file names no subsystems; reactions are grouped by the subsystem or pathway that their identifiers have in BiGG, VMH, KEGG or MetaCyc, so a group may be only a fragment of its pathway.

1. Isocitrate lyase, EC 4.1.3.1
   Isocitrate → Glyoxylate + Succinate  (cytosol)
   Genes: WP_040826826.1

2. Malic enzyme (NAD), EC 1.1.1.39
   L-Malate + Nicotinamide adenine dinucleotide → CO2 + Nicotinamide adenine dinucleotide - reduced + Pyruvate  (cytosol)
   Genes: WP_006903881.1

3. Malic enzyme (NADP), EC 1.1.1.40
   L-Malate + Nicotinamide adenine dinucleotide phosphate → CO2 + Nicotinamide adenine dinucleotide phosphate - reduced + Pyruvate  (cytosol)
   Genes: WP_006903881.1

4. Inorganic diphosphatase, EC 3.6.1.1
   H2O + Diphosphate → H+ + 2 Phosphate  (cytosol)
   Genes: WP_006904858.1

5. Inorganic triphosphatase, EC 3.6.1.25
   H2O + Inorganic triphosphate → H+ + Phosphate + Diphosphate  (cytosol)
   Genes: WP_006904858.1

6. Phosphoenolpyruvate carboxylase, EC 4.1.1.31
   CO2 + H2O + Phosphoenolpyruvate → H+ + Oxaloacetate + Phosphate  (cytosol)
   Genes: WP_006903371.1

7. Phosphoenolpyruvate carboxykinase, EC 4.1.1.49
   ATP + Oxaloacetate → ADP + CO2 + Phosphoenolpyruvate  (cytosol)
   Genes: WP_006903259.1